Organism: Bacteroides intestinalis
Category: Metabolite Pathway / Metabolic
Propagated by homology from SMP0001906

## Description
The pathway can start in various spots. First step in this case starts with NADH interacting with a menaquinone oxidoreductase resulting in the release of a NADH and a hydrogen Ion, at the same time in the inner membrane a menaquinone interacts with 2 electrons and 2 hydrogen ions thus releasing a menaquinol. This allows for 4 hydrogen ions to be transferred from the cytosol to the periplasmic space. The menaquinol then interacts with a dimethyl sulfoxide reductase resulting in the release of 2 hydrogen ion and 2 electrons. At the same time dimethyl sulfoxide and 2 hydrogen ions interact with the enzyme resulting in the release of a dimethyl sulfide and a water molecule, this reaction happening in the periplasmic space. The second set of reactions starts with a hydrogen interacting with a menaquinone oxidoreductase resulting in the release of two electrons being released into the inner membrane which then react with with 2 hydrogen ion and a menaquinone to produce a menaquinol. This menaquinol then reacts with a trimethylamine N-oxide reductase following the same steps as mentioned before. The third set of reactions starts with with formate interacting with a formate dehydrogenase-O resulting in a release of carbon dioxide and a hydrogen ion, this releases 2 electrons that interact with a menaquinone and two hydrogen ions. This releases a menaquinol which then reacts with a trimethylamine N-oxide reductase following the same steps as mentioned before

## Compounds and other labels in the diagram
4Fe-4S; Carbon dioxide; Dimethylsulfide; Dimethyl sulfoxide; Electron; Formic acid; Hydrogen Ion; Menaquinol 8; menaquinone-8; NAD; NADH; NAD  H+; Protein; Water

Pathway: Dimethyl Sulfoxide Electron Transfer (SMP0461465)